Organism: Punica granatum
Source: MapMan bin assignment (PLAZA 5.0)

Genes assigned to this bin (2):
- PGR004G0770
- PGR142G2113

MapMan bin: Lipid metabolism > glycerolipid biosynthesis > diacylglycerol > phosphatidate phosphatase (LPP-gamma)
Identifier: 5.2.2.3
Parent bin: Lipid metabolism > glycerolipid biosynthesis > diacylglycerol
